Glycerophospholipid metabolism in Ferrimonas balearica DSM 9799 (part 1 of 2)
Subsystem of EMBL GEMs Ferrimonas balearica DSM 9799, a genome-scale metabolic model of Ferrimonas balearica DSM 9799. It holds 195 reactions and 20 genes.
The model file names no subsystems; reactions are grouped by the subsystem or pathway that their identifiers have in BiGG, VMH, KEGG or MetaCyc, so a group may be only a fragment of its pathway.

1. Acyl-(acyl carrier protein):phosphate acyltransferase (C12:0)
   Dodecanoyl-ACP (n-C12:0ACP) + H+ + Phosphate → Acyl carrier protein + Dodecanoly-phosphate (n-C12:0)  (cytosol)
   Genes: plsX and acpP

2. Acyl-phosphate:glycerol-3-phosphate acyltransferase (C12:0)
   Dodecanoly-phosphate (n-C12:0) + Glycerol 3-phosphate → 1-dodecanoyl-sn-glycerol 3-phosphate + H+ + Phosphate  (cytosol)
   Genes: plsY

3. 1-tetradecanoyl-sn-glycerol 3-phosphate O-acyltransferase (n-C12:0), EC 2.3.1.51
   1-dodecanoyl-sn-glycerol 3-phosphate + Dodecanoyl-ACP (n-C12:0ACP) → Acyl carrier protein + 1,2-didodecanoyl-sn-glycerol 3-phosphate  (cytosol)
   Genes: FBAL_RS16780

4. CDP-diacylglycerol synthetase (n-C12:0), EC 2.7.7.41
   CTP + H+ + 1,2-didodecanoyl-sn-glycerol 3-phosphate → CDP-1,2-didodecanoylglycerol + Diphosphate  (cytosol)
   Genes: FBAL_RS04960

5. Phosphatidylglycerol synthase (n-C12:0), EC 2.7.8.5
   CDP-1,2-didodecanoylglycerol + Glycerol 3-phosphate → CMP + H+ + Phosphatidylglycerophosphate (didodecanoyl, n-C12:0)  (cytosol)
   Genes: pgsA

6. Phosphatidylglycerol phosphate phosphatase (n-C14:0), EC 3.1.3.27
   H2O + Phosphatidylglycerophosphate (didodecanoyl, n-C12:0) → Phosphatidylglycerol (didodecanoyl, n-C12:0) + Phosphate  (cytosol)
   Genes: FBAL_RS04325

7. Phosphatidylserine syntase (n-C12:0), EC 2.7.8.8
   CDP-1,2-didodecanoylglycerol + L-Serine → CMP + H+ + Phosphatidylserine (didodecanoyl, n-C12:0)  (cytosol)
   Genes: pssA

8. Phosphatidylserine decarboxylase (n-C12:0), EC 4.1.1.65
   H+ + Phosphatidylserine (didodecanoyl, n-C12:0) → CO2 + Phosphatidylethanolamine (didodecanoyl, n-C12:0)  (cytosol)
   Genes: WP_013344026.1

9. Phosphatidate phosphatase (n-C12:0)
   H2O + 1,2-didodecanoyl-sn-glycerol 3-phosphate → 1,2-Diacyl-sn-glycerol (didodecanoyl, n-C12:0) + Phosphate  (cytosol)

10. Diacylglycerol kinase (n-C12:0)
   1,2-Diacyl-sn-glycerol (didodecanoyl, n-C12:0) + ATP → ADP + H+ + 1,2-didodecanoyl-sn-glycerol 3-phosphate  (cytosol)
   Genes: FBAL_RS02765

11. Acylphosphatase (C12:0)
   Dodecanoly-phosphate (n-C12:0) + H2O → Dodecanoate (n-C12:0) + 2 H+ + Phosphate  (cytosol)
   Genes: FBAL_RS12825

12. Acyl-(acyl carrier protein):phosphate acyltransferase (C14:0)
   H+ + Myristoyl-ACP (n-C14:0ACP) + Phosphate → Acyl carrier protein + Tetradecanoyl-phosphate (n-C14:0)  (cytosol)
   Genes: plsX and acpP

13. Acyl-phosphate:glycerol-3-phosphate acyltransferase (C14:0)
   Glycerol 3-phosphate + Tetradecanoyl-phosphate (n-C14:0) → 1-tetradecanoyl-sn-glycerol 3-phosphate + H+ + Phosphate  (cytosol)
   Genes: plsY

14. 1-tetradecanoyl-sn-glycerol 3-phosphate O-acyltransferase (n-C14:0), EC 2.3.1.51
   1-tetradecanoyl-sn-glycerol 3-phosphate + Myristoyl-ACP (n-C14:0ACP) → Acyl carrier protein + 1,2-ditetradecanoyl-sn-glycerol 3-phosphate  (cytosol)
   Genes: FBAL_RS16780

15. CDP-diacylglycerol synthetase (n-C14:0), EC 2.7.7.41
   CTP + H+ + 1,2-ditetradecanoyl-sn-glycerol 3-phosphate → CDP-1,2-ditetradecanoylglycerol + Diphosphate  (cytosol)
   Genes: FBAL_RS04960

16. Phosphatidylglycerol synthase (n-C14:0)
   CDP-1,2-ditetradecanoylglycerol + Glycerol 3-phosphate → CMP + H+ + Phosphatidylglycerophosphate (ditetradecanoyl, n-C14:0)  (cytosol)
   Genes: pgsA

17. Phosphatidylglycerol phosphate phosphatase (n-C14:0)
   H2O + Phosphatidylglycerophosphate (ditetradecanoyl, n-C14:0) → Phosphatidylglycerol (ditetradecanoyl, n-C14:0) + Phosphate  (cytosol)
   Genes: FBAL_RS04325

18. Phosphatidylserine syntase (n-C14:0)
   CDP-1,2-ditetradecanoylglycerol + L-Serine → CMP + H+ + Phosphatidylserine (ditetradecanoyl, n-C14:0)  (cytosol)
   Genes: pssA

19. Phosphatidylserine decarboxylase (n-C14:0)
   H+ + Phosphatidylserine (ditetradecanoyl, n-C14:0) → CO2 + Phosphatidylethanolamine (ditetradecanoyl, n-C14:0)  (cytosol)
   Genes: WP_013344026.1

20. Phosphatidate phosphatase (n-C14:0)
   H2O + 1,2-ditetradecanoyl-sn-glycerol 3-phosphate → 1,2-Diacyl-sn-glycerol (ditetradecanoyl, n-C14:0) + Phosphate  (cytosol)

21. Diacylglycerol kinase (n-C14:0)
   1,2-Diacyl-sn-glycerol (ditetradecanoyl, n-C14:0) + ATP → ADP + H+ + 1,2-ditetradecanoyl-sn-glycerol 3-phosphate  (cytosol)
   Genes: FBAL_RS02765

22. Acylphosphatase (C14:0)
   H2O + Tetradecanoyl-phosphate (n-C14:0) → 2 H+ + Phosphate + Tetradecanoate (n-C14:0)  (cytosol)
   Genes: FBAL_RS12825

23. Acyl-(acyl carrier protein):phosphate acyltransferase (C14:1)
   H+ + Phosphate + Cis-tetradec-7-enoyl-[acyl-carrier protein] (n-C14:1) → Acyl carrier protein + Tetradecanoyl-phosphate (n-C14:1)  (cytosol)
   Genes: plsX and acpP

24. Acyl-phosphate:glycerol-3-phosphate acyltransferase (C14:1)
   Glycerol 3-phosphate + Tetradecanoyl-phosphate (n-C14:1) → 1-tetradec-7-enoyl-sn-glycerol 3-phosphate + H+ + Phosphate  (cytosol)
   Genes: plsY

25. 1-tetradec-7-enoyl-sn-glycerol 3-phosphate O-acyltransferase (n-C14:1), EC 2.3.1.51
   1-tetradec-7-enoyl-sn-glycerol 3-phosphate + Cis-tetradec-7-enoyl-[acyl-carrier protein] (n-C14:1) → Acyl carrier protein + 1,2-ditetradec-7-enoyl-sn-glycerol 3-phosphate  (cytosol)
   Genes: FBAL_RS16780

26. CDP-diacylglycerol synthetase (n-C14:1), EC 2.7.7.41
   CTP + H+ + 1,2-ditetradec-7-enoyl-sn-glycerol 3-phosphate → CDP-1,2-ditetradec-7-enoylglycerol + Diphosphate  (cytosol)
   Genes: FBAL_RS04960

27. Phosphatidylglycerol synthase (n-C14:1)
   CDP-1,2-ditetradec-7-enoylglycerol + Glycerol 3-phosphate → CMP + H+ + Phosphatidylglycerophosphate (ditetradec-7-enoyl, n-C14:1)  (cytosol)
   Genes: pgsA

28. Phosphatidylglycerol phosphate phosphatase (n-C14:1)
   H2O + Phosphatidylglycerophosphate (ditetradec-7-enoyl, n-C14:1) → Phosphatidylglycerol (ditetradec-7-enoyl, n-C14:1) + Phosphate  (cytosol)
   Genes: FBAL_RS04325

29. Phosphatidylserine syntase (n-C14:1)
   CDP-1,2-ditetradec-7-enoylglycerol + L-Serine → CMP + H+ + Phosphatidylserine (ditetradec-7-enoyl, n-C14:1)  (cytosol)
   Genes: pssA

30. Phosphatidylserine decarboxylase (n-C14:1)
   H+ + Phosphatidylserine (ditetradec-7-enoyl, n-C14:1) → CO2 + Phosphatidylethanolamine (ditetradec-7-enoyl, n-C14:1)  (cytosol)
   Genes: WP_013344026.1

31. Phosphatidate phosphatase (n-C14:1)
   H2O + 1,2-ditetradec-7-enoyl-sn-glycerol 3-phosphate → 1,2-Diacyl-sn-glycerol (ditetradec-7-enoyl, n-C14:1) + Phosphate  (cytosol)

32. Diacylglycerol kinase (n-C14:1)
   1,2-Diacyl-sn-glycerol (ditetradec-7-enoyl, n-C14:1) + ATP → ADP + H+ + 1,2-ditetradec-7-enoyl-sn-glycerol 3-phosphate  (cytosol)
   Genes: FBAL_RS02765

33. Acylphosphatase (C14:1)
   H2O + Tetradecanoyl-phosphate (n-C14:1) → 2 H+ + Phosphate + Tetradecenoate (n-C14:1)  (cytosol)
   Genes: FBAL_RS12825

34. 2-acyl-glycerophospho-ethanolamine acyltransferase (n-C14:1)
   2-Acyl-sn-glycero-3-phosphoethanolamine (n-C14:1) + ATP + Tetradecenoate (n-C14:1) → AMP + Phosphatidylethanolamine (ditetradec-7-enoyl, n-C14:1) + Diphosphate  (cytosol)

35. Acyl-(acyl carrier protein):phosphate acyltransferase (C16:0)
   H+ + Palmitoyl-ACP (n-C16:0ACP) + Phosphate → Acyl carrier protein + Hexadecanoyl-phosphate (n-C16:0)  (cytosol)
   Genes: plsX and acpP

36. Acyl-phosphate:glycerol-3-phosphate acyltransferase (C16:0)
   Glycerol 3-phosphate + Hexadecanoyl-phosphate (n-C16:0) → 1-hexadecanoyl-sn-glycerol 3-phosphate + H+ + Phosphate  (cytosol)
   Genes: plsY

37. 1-hexadecanoyl-sn-glycerol 3-phosphate O-acyltransferase (n-C16:0), EC 2.3.1.51
   1-hexadecanoyl-sn-glycerol 3-phosphate + Palmitoyl-ACP (n-C16:0ACP) → Acyl carrier protein + 1,2-dihexadecanoyl-sn-glycerol 3-phosphate  (cytosol)
   Genes: FBAL_RS16780

38. CDP-diacylglycerol synthetase (n-C16:0), EC 2.7.7.41
   CTP + H+ + 1,2-dihexadecanoyl-sn-glycerol 3-phosphate → CDP-1,2-dihexadecanoylglycerol + Diphosphate  (cytosol)
   Genes: FBAL_RS04960

39. CDPPT160
   CDP-1,2-dihexadecanoylglycerol + Myo-Inositol → CMP + H+ + Phosphatidyl 1D myo inositol  (cytosol)

40. Phosphatidylglycerol synthase (n-C16:0), EC 2.7.8.5
   CDP-1,2-dihexadecanoylglycerol + Glycerol 3-phosphate → CMP + H+ + Phosphatidylglycerophosphate (dihexadecanoyl, n-C16:0)  (cytosol)
   Genes: pgsA

41. Phosphatidylglycerol phosphate phosphatase (n-C16:0), EC 3.1.3.27
   H2O + Phosphatidylglycerophosphate (dihexadecanoyl, n-C16:0) → Phosphatidylglycerol (dihexadecanoyl, n-C16:0) + Phosphate  (cytosol)
   Genes: FBAL_RS04325

42. Phosphatidylserine syntase (n-C16:0), EC 2.7.8.8
   CDP-1,2-dihexadecanoylglycerol + L-Serine → CMP + H+ + Phosphatidylserine (dihexadecanoyl, n-C16:0)  (cytosol)
   Genes: pssA

43. Phosphatidylserine decarboxylase (n-C16:0), EC 4.1.1.65
   H+ + Phosphatidylserine (dihexadecanoyl, n-C16:0) → CO2 + Phosphatidylethanolamine (dihexadecanoyl, n-C16:0)  (cytosol)
   Genes: WP_013344026.1

44. Acylphosphatase (C16:0)
   H2O + Hexadecanoyl-phosphate (n-C16:0) → 2 H+ + Hexadecanoate (n-C16:0) + Phosphate  (cytosol)
   Genes: FBAL_RS12825

45. Acyl-(acyl carrier protein):phosphate acyltransferase (C16:1)
   H+ + Cis-hexadec-9-enoyl-[acyl-carrier protein] (n-C16:1) + Phosphate → Acyl carrier protein + Hexadecanoyl-phosphate (n-C16:1)  (cytosol)
   Genes: plsX and acpP

46. Acyl-phosphate:glycerol-3-phosphate acyltransferase (C16:1)
   Glycerol 3-phosphate + Hexadecanoyl-phosphate (n-C16:1) → 1-hexadec-9-enoyl-sn-glycerol 3-phosphate + H+ + Phosphate  (cytosol)
   Genes: plsY

47. 1-hexadec-7-enoyl-sn-glycerol 3-phosphate O-acyltransferase (n-C16:1), EC 2.3.1.51
   1-hexadec-9-enoyl-sn-glycerol 3-phosphate + Cis-hexadec-9-enoyl-[acyl-carrier protein] (n-C16:1) → Acyl carrier protein + 1,2-dihexadec-9-enoyl-sn-glycerol 3-phosphate  (cytosol)
   Genes: FBAL_RS16780

48. CDP-diacylglycerol synthetase (n-C16:1), EC 2.7.7.41
   CTP + H+ + 1,2-dihexadec-9-enoyl-sn-glycerol 3-phosphate → CDP-1,2-dihexadec-9-enoylglycerol + Diphosphate  (cytosol)
   Genes: FBAL_RS04960

49. Phosphatidylglycerol synthase (n-C16:1), EC 2.7.8.5
   CDP-1,2-dihexadec-9-enoylglycerol + Glycerol 3-phosphate → CMP + H+ + Phosphatidylglycerophosphate (dihexadec-9-enoyl, n-C16:1)  (cytosol)
   Genes: pgsA

50. Phosphatidylglycerol phosphate phosphatase (n-C16:1), EC 3.1.3.27
   H2O + Phosphatidylglycerophosphate (dihexadec-9-enoyl, n-C16:1) → Phosphatidylglycerol (dihexadec-9-enoyl, n-C16:1) + Phosphate  (cytosol)
   Genes: FBAL_RS04325

51. Phosphatidylserine syntase (n-C16:1), EC 2.7.8.8
   CDP-1,2-dihexadec-9-enoylglycerol + L-Serine → CMP + H+ + Phosphatidylserine (dihexadec-9-enoyl, n-C16:1)  (cytosol)
   Genes: pssA

52. Phosphatidylserine decarboxylase (n-C16:1), EC 4.1.1.65
   H+ + Phosphatidylserine (dihexadec-9-enoyl, n-C16:1) → CO2 + Phosphatidylethanolamine (dihexadec-9enoyl, n-C16:1)  (cytosol)
   Genes: WP_013344026.1

53. Acylphosphatase (C16:1)
   H2O + Hexadecanoyl-phosphate (n-C16:1) → 2 H+ + Hexadecenoate (n-C16:1) + Phosphate  (cytosol)
   Genes: FBAL_RS12825

54. Acyl-(acyl carrier protein):phosphate acyltransferase (C18:0)
   H+ + Octadecanoyl-ACP (n-C18:0ACP) + Phosphate → Acyl carrier protein + Octadecanoyl-phosphate (n-C18:0)  (cytosol)
   Genes: plsX and acpP

55. Acyl-phosphate:glycerol-3-phosphate acyltransferase (C18:0)
   Glycerol 3-phosphate + Octadecanoyl-phosphate (n-C18:0) → 1-octadecanoyl-sn-glycerol 3-phosphate + H+ + Phosphate  (cytosol)
   Genes: plsY

56. 1-octadecanoyl-sn-glycerol 3-phosphate O-acyltransferase (n-C18:0), EC 2.3.1.51
   1-octadecanoyl-sn-glycerol 3-phosphate + Octadecanoyl-ACP (n-C18:0ACP) → Acyl carrier protein + 1,2-dioctadecanoyl-sn-glycerol 3-phosphate  (cytosol)
   Genes: FBAL_RS16780

57. CDP-diacylglycerol synthetase (n-C18:0), EC 2.7.7.41
   CTP + H+ + 1,2-dioctadecanoyl-sn-glycerol 3-phosphate → CDP-1,2-dioctadecanoylglycerol + Diphosphate  (cytosol)
   Genes: FBAL_RS04960

58. Phosphatidylglycerol synthase (n-C18:0), EC 2.7.8.5
   CDP-1,2-dioctadecanoylglycerol + Glycerol 3-phosphate → CMP + H+ + Phosphatidylglycerophosphate (dioctadecanoyl, n-C18:0)  (cytosol)
   Genes: pgsA

59. Phosphatidylglycerol phosphate phosphatase (n-C18:0), EC 3.1.3.27
   H2O + Phosphatidylglycerophosphate (dioctadecanoyl, n-C18:0) → Phosphatidylglycerol (dioctadecanoyl, n-C18:0) + Phosphate  (cytosol)
   Genes: FBAL_RS04325

60. Phosphatidylserine syntase (n-C18:0), EC 2.7.8.8
   CDP-1,2-dioctadecanoylglycerol + L-Serine → CMP + H+ + Phosphatidylserine (dioctadecanoyl, n-C18:0)  (cytosol)
   Genes: pssA

61. Phosphatidylserine decarboxylase (n-C18:0), EC 4.1.1.65
   H+ + Phosphatidylserine (dioctadecanoyl, n-C18:0) → CO2 + Phosphatidylethanolamine (dioctadecanoyl, n-C18:0)  (cytosol)
   Genes: WP_013344026.1

62. Phosphatidate phosphatase (n-C18:0)
   H2O + 1,2-dioctadecanoyl-sn-glycerol 3-phosphate → 1,2-Diacyl-sn-glycerol (dioctadecanoyl, n-C18:0) + Phosphate  (cytosol)

63. Diacylglycerol kinase (n-C18:0)
   1,2-Diacyl-sn-glycerol (dioctadecanoyl, n-C18:0) + ATP → ADP + H+ + 1,2-dioctadecanoyl-sn-glycerol 3-phosphate  (cytosol)
   Genes: FBAL_RS02765

64. Acylphosphatase (C18:0)
   H2O + Octadecanoyl-phosphate (n-C18:0) → 2 H+ + Octadecanoate (n-C18:0) + Phosphate  (cytosol)
   Genes: FBAL_RS12825

65. Acyl-(acyl carrier protein):phosphate acyltransferase (C18:1)
   H+ + Cis-octadec-11-enoyl-[acyl-carrier protein] (n-C18:1) + Phosphate → Acyl carrier protein + Octadecanoyl-phosphate (n-C18:1)  (cytosol)
   Genes: plsX and acpP

66. Acyl-phosphate:glycerol-3-phosphate acyltransferase (C18:1)
   Glycerol 3-phosphate + Octadecanoyl-phosphate (n-C18:1) → 1-octadec-11-enoyl-sn-glycerol 3-phosphate + H+ + Phosphate  (cytosol)
   Genes: plsY

67. 1-octadec-7-enoyl-sn-glycerol 3-phosphate O-acyltransferase (n-C18:1), EC 2.3.1.51
   1-octadec-11-enoyl-sn-glycerol 3-phosphate + Cis-octadec-11-enoyl-[acyl-carrier protein] (n-C18:1) → Acyl carrier protein + 1,2-dioctadec-11-enoyl-sn-glycerol 3-phosphate  (cytosol)
   Genes: FBAL_RS16780

68. CDP-diacylglycerol synthetase (n-C18:1), EC 2.7.7.41
   CTP + H+ + 1,2-dioctadec-11-enoyl-sn-glycerol 3-phosphate → CDP-1,2-dioctadec-11-enoylglycerol + Diphosphate  (cytosol)
   Genes: FBAL_RS04960

69. Phosphatidylglycerol synthase (n-C18:1), EC 2.7.8.5
   CDP-1,2-dioctadec-11-enoylglycerol + Glycerol 3-phosphate → CMP + H+ + Phosphatidylglycerophosphate (dioctadec-11-enoyl, n-C18:1)  (cytosol)
   Genes: pgsA

70. Phosphatidylglycerol phosphate phosphatase (n-C18:1), EC 3.1.3.27
   H2O + Phosphatidylglycerophosphate (dioctadec-11-enoyl, n-C18:1) → Phosphatidylglycerol (dioctadec-11-enoyl, n-C18:1) + Phosphate  (cytosol)
   Genes: FBAL_RS04325

71. Phosphatidylserine syntase (n-C18:1), EC 2.7.8.8
   CDP-1,2-dioctadec-11-enoylglycerol + L-Serine → CMP + H+ + Phosphatidylserine (dioctadec-11-enoyl, n-C18:1)  (cytosol)
   Genes: pssA

72. Phosphatidylserine decarboxylase (n-C18:1), EC 4.1.1.65
   H+ + Phosphatidylserine (dioctadec-11-enoyl, n-C18:1) → CO2 + Phosphatidylethanolamine (dioctadec-11-enoyl, n-C18:1)  (cytosol)
   Genes: WP_013344026.1

73. Acylphosphatase (C18:1)
   H2O + Octadecanoyl-phosphate (n-C18:1) → 2 H+ + Octadecenoate (n-C18:1) + Phosphate  (cytosol)
   Genes: FBAL_RS12825

74. Diacylglycerol kinase (n-C16:0), EC 2.7.1.107
   1,2-Diacyl-sn-glycerol (dihexadecanoyl, n-C16:0) + ATP → ADP + H+ + 1,2-dihexadecanoyl-sn-glycerol 3-phosphate  (cytosol)
   Genes: FBAL_RS02765

75. Diacylglycerol kinase (n-C16:1)
   1,2-Diacyl-sn-glycerol (dihexadec-9-enoyl, n-C16:1) + ATP → ADP + H+ + 1,2-dihexadec-9-enoyl-sn-glycerol 3-phosphate  (cytosol)
   Genes: FBAL_RS02765

76. Diacylglycerol kinase (n-C18:1)
   1,2-Diacyl-sn-glycerol (dioctadec-11-enoyl, n-C18:1) + ATP → ADP + H+ + 1,2-dioctadec-11-enoyl-sn-glycerol 3-phosphate  (cytosol)
   Genes: FBAL_RS02765

77. Glycerophosphodiester phosphodiesterase (Glycerophosphocholine), EC 3.1.4.46
   Sn-Glycero-3-phosphocholine + H2O → Choline + Glycerol 3-phosphate + H+  (cytosol)
   Genes: FBAL_RS02605

78. Glycerol-3-phosphate acyltransferase (C12:0), EC 2.3.1.15
   Dodecanoyl-ACP (n-C12:0ACP) + Glycerol 3-phosphate → 1-dodecanoyl-sn-glycerol 3-phosphate + Acyl carrier protein  (cytosol)
   Genes: plsB or (plsB and acpP)

79. Glycerol-3-phosphate acyltransferase (C14:0), EC 2.3.1.15
   Glycerol 3-phosphate + Myristoyl-ACP (n-C14:0ACP) → 1-tetradecanoyl-sn-glycerol 3-phosphate + Acyl carrier protein  (cytosol)
   Genes: plsB or (plsB and acpP)

80. Glycerol-3-phosphate acyltransferase (C14:1), EC 2.3.1.15
   Glycerol 3-phosphate + Cis-tetradec-7-enoyl-[acyl-carrier protein] (n-C14:1) → 1-tetradec-7-enoyl-sn-glycerol 3-phosphate + Acyl carrier protein  (cytosol)
   Genes: plsB or (plsB and acpP)

81. Glycerol-3-phosphate acyltransferase (C16:0), EC 2.3.1.15
   Glycerol 3-phosphate + Palmitoyl-ACP (n-C16:0ACP) → 1-hexadecanoyl-sn-glycerol 3-phosphate + Acyl carrier protein  (cytosol)
   Genes: plsB or (plsB and acpP)

82. Glycerol-3-phosphate acyltransferase (C16:1), EC 2.3.1.15
   Glycerol 3-phosphate + Cis-hexadec-9-enoyl-[acyl-carrier protein] (n-C16:1) → 1-hexadec-9-enoyl-sn-glycerol 3-phosphate + Acyl carrier protein  (cytosol)
   Genes: plsB or (plsB and acpP)

83. Glycerol-3-phosphate acyltransferase (C18:0), EC 2.3.1.15
   Glycerol 3-phosphate + Octadecanoyl-ACP (n-C18:0ACP) → 1-octadecanoyl-sn-glycerol 3-phosphate + Acyl carrier protein  (cytosol)
   Genes: plsB or (plsB and acpP)

84. Glycerol-3-phosphate acyltransferase (C18:1), EC 2.3.1.15
   Glycerol 3-phosphate + Cis-octadec-11-enoyl-[acyl-carrier protein] (n-C18:1) → 1-octadec-11-enoyl-sn-glycerol 3-phosphate + Acyl carrier protein  (cytosol)
   Genes: plsB or (plsB and acpP)

85. Glycerol 3 phosphate dehydrogenase  menaquinone 7
   Glycerol 3-phosphate + Menaquinone 7 → Dihydroxyacetone phosphate + Menaquinol 7  (cytosol)
   Genes: FBAL_RS12535

86. Glycerol-3-phosphate dehydrogenase (NADP), EC 1.1.1.94
   Dihydroxyacetone phosphate + H+ + Nicotinamide adenine dinucleotide phosphate - reduced → Glycerol 3-phosphate + Nicotinamide adenine dinucleotide phosphate  (cytosol)
   Genes: gpsA

87. Glycerophosphodiester phosphodiesterase (Glycerophosphoserine), EC 3.1.4.46
   Glycerophosphoserine + H2O → Glycerol 3-phosphate + H+ + L-Serine  (cytosol)
   Genes: FBAL_RS02605

88. Glycerophosphodiester phosphodiesterase (Glycerophosphoinositol), EC 3.1.4.44
   Sn-Glycero-3-phospho-1-inositol + H2O → Glycerol 3-phosphate + H+ + Myo-Inositol  (periplasm)

89. Lysophospholipase L2 (2-acylglycerophosphotidate, n-C12:0), EC 3.1.1.5
   2-dodecanoyl-sn-glycerol 3-phosphate + H2O → Dodecanoate (n-C12:0) + Glycerol 3-phosphate + 2 H+  (cytosol)
   Genes: FBAL_RS19120

90. Lysophospholipase L2 (2-acylglycerophosphotidate, n-C14:0), EC 3.1.1.5
   2-tetradecanoyl-sn-glycerol 3-phosphate + H2O → Glycerol 3-phosphate + 2 H+ + Tetradecanoate (n-C14:0)  (cytosol)
   Genes: FBAL_RS19120

91. Lysophospholipase L2 (2-acylglycerophosphotidate, n-C14:1), EC 3.1.1.5
   2-tetradec-7-enoyl-sn-glycerol 3-phosphate + H2O → Glycerol 3-phosphate + 2 H+ + Tetradecenoate (n-C14:1)  (cytosol)
   Genes: FBAL_RS19120

92. Lysophospholipase L2 (2-acylglycerophosphotidate, n-C16:0), EC 3.1.1.5
   2-hexadecanoyl-sn-glycerol 3-phosphate + H2O → Glycerol 3-phosphate + 2 H+ + Hexadecanoate (n-C16:0)  (cytosol)
   Genes: FBAL_RS19120

93. Lysophospholipase L2 (2-acylglycerophosphotidate, n-C16:1)
   2-hexadec-9-enoyl-sn-glycerol 3-phosphate + H2O → Glycerol 3-phosphate + 2 H+ + Hexadecenoate (n-C16:1)  (cytosol)
   Genes: FBAL_RS19120

94. Lysophospholipase L2 (2-acylglycerophosphotidate, n-C18:0), EC 3.1.1.5
   2-octadecanoyl-sn-glycerol 3-phosphate + H2O → Glycerol 3-phosphate + 2 H+ + Octadecanoate (n-C18:0)  (cytosol)
   Genes: FBAL_RS19120

95. Lysophospholipase L2 (2-acylglycerophosphotidate, n-C18:1)
   2-octadec-11-enoyl-sn-glycerol 3-phosphate + H2O → Glycerol 3-phosphate + 2 H+ + Octadecenoate (n-C18:1)  (cytosol)
   Genes: FBAL_RS19120

96. Lysophospholipase L2 (2-acylglycerophosphoethanolamine, n-C12:0)
   2-Acyl-sn-glycero-3-phosphoethanolamine (n-C12:0) + H2O → Dodecanoate (n-C12:0) + Sn-Glycero-3-phosphoethanolamine + H+  (cytosol)
   Genes: FBAL_RS19120

97. Glycerophosphodiester phosphodiesterase (Glycerophosphoethanolamine), EC 3.1.4.46
   Sn-Glycero-3-phosphoethanolamine + H2O → Ethanolamine + Glycerol 3-phosphate + H+  (cytosol)
   Genes: FBAL_RS02605

98. Lysophospholipase L2 (2-acylglycerophosphoethanolamine, n-C14:0)
   2-Acyl-sn-glycero-3-phosphoethanolamine (n-C14:0) + H2O → Sn-Glycero-3-phosphoethanolamine + H+ + Tetradecanoate (n-C14:0)  (cytosol)
   Genes: FBAL_RS19120

99. Lysophospholipase L2 (2-acylglycerophosphoethanolamine, n-C14:1)
   2-Acyl-sn-glycero-3-phosphoethanolamine (n-C14:1) + H2O → Sn-Glycero-3-phosphoethanolamine + H+ + Tetradecenoate (n-C14:1)  (cytosol)
   Genes: FBAL_RS19120

100. Lysophospholipase L2 (2-acylglycerophosphoethanolamine, n-C16:0), EC 3.1.1.5
   2-Acyl-sn-glycero-3-phosphoethanolamine (n-C16:0) + H2O → Sn-Glycero-3-phosphoethanolamine + H+ + Hexadecanoate (n-C16:0)  (cytosol)
   Genes: FBAL_RS19120

101. Lysophospholipase L2 (2-acylglycerophosphoethanolamine, n-C16:1)
   2-Acyl-sn-glycero-3-phosphoethanolamine (n-C16:1) + H2O → Sn-Glycero-3-phosphoethanolamine + H+ + Hexadecenoate (n-C16:1)  (cytosol)
   Genes: FBAL_RS19120

102. Lysophospholipase L2 (2-acylglycerophosphoethanolamine, n-C18:0), EC 3.1.1.5
   2-Acyl-sn-glycero-3-phosphoethanolamine (n-C18:0) + H2O → Sn-Glycero-3-phosphoethanolamine + H+ + Octadecanoate (n-C18:0)  (cytosol)
   Genes: FBAL_RS19120

103. Lysophospholipase L2 (2-acylglycerophosphoethanolamine, n-C18:1)
   2-Acyl-sn-glycero-3-phosphoethanolamine (n-C18:1) + H2O → Sn-Glycero-3-phosphoethanolamine + H+ + Octadecenoate (n-C18:1)  (cytosol)
   Genes: FBAL_RS19120